Pathway: Pyrimidine metabolism - Pseudocitrobacter corydidari
KEGG pathway psgc00240
Organism: Pseudocitrobacter corydidari (Prokaryotes > Bacteria > Enterobacteria > Pseudocitrobacter)
Genes are placed on KEGG's reference pathway by orthology. The organism may not use every step.
Class: Metabolism > Nucleotide metabolism

De novo pyrimidine biosynthesis, glutamine (+ PRPP) => UMP (module M00051, complete in this genome)
(1) L-Glutamine => Carbamoyl phosphate. 2 ATP + L-Glutamine + HCO3- + H2O <=> 2 ADP + Orthophosphate + L-Glutamate + Carbamoyl phosphate (R00575, EC 6.3.5.5). Catalysed by carbamoyl-phosphate synthase large subunit: carB_3 (G163CM_28710); carbamoyl-phosphate synthase small subunit: carA (G163CM_28720).
(2) Carbamoyl phosphate => N-Carbamoyl-L-aspartate. Carbamoyl phosphate + L-Aspartate <=> Orthophosphate + N-Carbamoyl-L-aspartate (R01397, EC 2.1.3.2). Catalysed by aspartate carbamoyltransferase catalytic subunit: pyrB (G163CM_30400); aspartate carbamoyltransferase regulatory subunit: pyrI (G163CM_30410).
(3) N-Carbamoyl-L-aspartate <=> (S)-Dihydroorotate. (S)-Dihydroorotate + H2O <=> N-Carbamoyl-L-aspartate (R01993, EC 3.5.2.3). Catalysed by dihydroorotase: pyrC (G163CM_16590), G163CM_30560.
(4) (S)-Dihydroorotate <=> Orotate. (S)-Dihydroorotate + Quinone <=> Orotate + Hydroquinone (R01868, EC 1.3.5.2). Catalysed by dihydroorotate dehydrogenase: pyrD (G163CM_18510).
(5) Orotate + 5-Phospho-alpha-D-ribose 1-diphosphate <=> Orotidine 5'-phosphate. Orotidine 5'-phosphate + Diphosphate <=> Orotate + 5-Phospho-alpha-D-ribose 1-diphosphate (R01870, EC 2.4.2.10). Catalysed by orotate phosphoribosyltransferase: pyrE (G163CM_36900).
(6) Orotidine 5'-phosphate => UMP. Orotidine 5'-phosphate <=> UMP + CO2 (R00965, EC 4.1.1.23). Catalysed by orotidine-5'-phosphate decarboxylase: pyrF (G163CM_14580).

Pyrimidine deoxyribonucleotide biosynthesis, UDP => dTTP (module M00938, complete in this genome)
(1) UDP => dUDP. dUDP + Thioredoxin disulfide + H2O <=> Thioredoxin + UDP (R02018, EC 1.17.4.1). Catalysed by ribonucleoside-diphosphate reductase alpha chain: nrdA (G163CM_04040), nrdE (G163CM_46670); ribonucleoside-diphosphate reductase beta chain: nrdB (G163CM_04030), nrdF (G163CM_46660).
(2) dUDP <=> dUTP. ATP + dUDP <=> ADP + dUTP (R02331, EC 2.7.4.6). Catalysed by nucleoside-diphosphate kinase: ndk (G163CM_01430).
(3) dUTP => dUMP. dUTP + H2O <=> dUMP + Diphosphate (R02100, EC 3.6.1.23). Catalysed by dUTP diphosphatase: dut (G163CM_36940).
(4) dUMP => dTMP. dUMP + 5,10-Methylenetetrahydrofolate <=> Dihydrofolate + dTMP (R02101, EC 2.1.1.45). Catalysed by thymidylate synthase: thyA (G163CM_45200).
(5) dTMP => dTDP. ATP + dTMP <=> ADP + dTDP (R02094, EC 2.7.4.9). Catalysed by dTMP kinase: tmk_1 (G163CM_16230).
(6) dTDP <=> dTTP. ATP + dTDP <=> ADP + dTTP (R02093, EC 2.7.4.6). Catalysed by nucleoside-diphosphate kinase: ndk.

Pyrimidine ribonucleotide biosynthesis, UMP => UDP/UTP,CDP/CTP (module M00052, complete in this genome)
(1) UMP <=> UDP. ATP + UMP <=> ADP + UDP (R00158, EC 2.7.4.22). Catalysed by uridylate kinase: pyrH (G163CM_27280).
(2) UDP <=> UTP. ATP + UDP <=> ADP + UTP (R00156, EC 2.7.4.6). Catalysed by nucleoside-diphosphate kinase: ndk.
(3) UTP => CTP. ATP + UTP + Ammonia <=> ADP + Orthophosphate + CTP (R00571, EC 6.3.4.2). Catalysed by CTP synthase: pyrG_2 (G163CM_45600). Alternatively: ATP + UTP + L-Glutamine + H2O <=> ADP + Orthophosphate + CTP + L-Glutamate (R00573, EC 6.3.4.2). Catalysed by CTP synthase: pyrG_2.
(4) CTP <=> CDP. ATP + CDP <=> ADP + CTP (R00570, EC 2.7.4.6). Catalysed by nucleoside-diphosphate kinase: ndk.

Deoxyribonucleotide biosynthesis, ADP/GDP/CDP/UDP => dATP/dGTP/dCTP/dUTP (module M00053, complete in this genome)
(1) ADP => dADP. dADP + Thioredoxin disulfide + H2O <=> Thioredoxin + ADP (R02017, EC 1.17.4.1). Catalysed by ribonucleoside-diphosphate reductase alpha chain: nrdA, nrdE; ribonucleoside-diphosphate reductase beta chain: nrdB, nrdF.
(2) dADP => dATP. ATP + dADP <=> ADP + dATP (R01137, EC 2.7.4.6). Catalysed by nucleoside-diphosphate kinase: ndk.
(3) New starting compound: GDP => dGDP. dGDP + Thioredoxin disulfide + H2O <=> GDP + Thioredoxin (R02019, EC 1.17.4.1). Catalysed by ribonucleoside-diphosphate reductase alpha chain: nrdA, nrdE; ribonucleoside-diphosphate reductase beta chain: nrdB, nrdF.
(4) dGDP => dGTP. ATP + dGDP <=> ADP + dGTP (R01857, EC 2.7.4.6). Catalysed by nucleoside-diphosphate kinase: ndk.
(5) New starting compound: CDP => dCDP. dCDP + Thioredoxin disulfide + H2O <=> Thioredoxin + CDP (R02024, EC 1.17.4.1). Catalysed by ribonucleoside-diphosphate reductase alpha chain: nrdA, nrdE; ribonucleoside-diphosphate reductase beta chain: nrdB, nrdF.
(6) dCDP <=> dCTP. ATP + dCDP <=> ADP + dCTP (R02326, EC 2.7.4.6). Catalysed by nucleoside-diphosphate kinase: ndk.
(7) New starting compound: UDP => dUDP. Reaction R02018 (nrdA, nrdE, nrdB, nrdF), as in step 1 of module M00938.
(8) dUDP <=> dUTP. Reaction R02331 (ndk), as in step 2 of module M00938.

Further reactions
  Uracil <=> 5,6-Dihydrouracil. 5,6-Dihydrouracil + NAD+ <=> Uracil + NADH + H+ (R00977, EC 1.3.1.1). Catalysed by dihydropyrimidine dehydrogenase (NAD+) subunit PreT: preT (G163CM_04630); dihydropyrimidine dehydrogenase (NAD+) subunit PreA: preA (G163CM_04620).
  Thymine <=> (R)-5,6-Dihydrothymine. (R)-5,6-Dihydrothymine + NAD+ <=> Thymine + NADH + H+ (R11026, EC 1.3.1.1). Catalysed by dihydropyrimidine dehydrogenase (NAD+) subunit PreT: preT; dihydropyrimidine dehydrogenase (NAD+) subunit PreA: preA.
  Uracil => (Z)-3-Ureidoacrylate peracid. Uracil + Reduced FMN + Oxygen <=> (Z)-3-Ureidoacrylate peracid + FMN (R09936, EC 1.14.99.46). Catalysed by flavin reductase: rutF (G163CM_02940).
  3-Oxopropanoate => 3-Hydroxypropanoate. 3-Hydroxypropanoate + NADP+ <=> 3-Oxopropanoate + NADPH + H+ (R09289, EC 1.1.1.-). Catalysed by 3-hydroxy acid dehydrogenase / malonic semialdehyde reductase: ydfG (G163CM_12680).
  Uracil => UMP. UMP + Diphosphate <=> Uracil + 5-Phospho-alpha-D-ribose 1-diphosphate (R00966, EC 2.4.2.9). Catalysed by uracil phosphoribosyltransferase: upp (G163CM_01660).
  UMP => Uridine. UMP + H2O <=> Uridine + Orthophosphate (R00963, EC 3.1.3.5, 3.1.3.-). Catalysed by 5'-nucleotidase: nagD (G163CM_21690); 5'/3'-nucleotidase: surE_1 (G163CM_20240), surE_2 (G163CM_45780); pyrimidine 5'-nucleotidase: yjjG (G163CM_29460); 5'-nucleotidase / UDP-sugar diphosphatase: ushA (G163CM_23500).
  Uridine => UMP. ATP + Uridine <=> ADP + UMP (R00964, EC 2.7.1.48). Catalysed by uridine kinase: udk (G163CM_05510).
  UMP => Uracil. UMP + H2O <=> Uracil + D-Ribose 5-phosphate (R12955, EC 3.2.2.10). Catalysed by pyrimidine/purine-5'-nucleotide nucleosidase: ppnN (G163CM_45450).
  Uridine => UMP. UTP + Uridine <=> UDP + UMP (R00967). Catalysed by uridine kinase: udk.
  Uridine => UMP. GTP + Uridine <=> GDP + UMP (R00968, EC 2.7.1.48). Catalysed by uridine kinase: udk.
  Uridine => UMP. ITP + Uridine <=> IDP + UMP (R00970). Catalysed by uridine kinase: udk.
  Uridine => Uracil. Uridine + H2O <=> Uracil + D-Ribose (R01080, EC 3.2.2.3, 3.2.2.8). Catalysed by pyrimidine-specific ribonucleoside hydrolase: rihA (G163CM_21900); non-specific riboncleoside hydrolase: rihC (G163CM_28740).
  Uridine <=> Uracil. Uridine + Orthophosphate <=> Uracil + alpha-D-Ribose 1-phosphate (R01876, EC 2.4.2.2, 2.4.2.3). Catalysed by uridine phosphorylase: udp (G163CM_33760); purine/pyrimidine-nucleoside phosphorylase: ppnP (G163CM_24750).
  Uridine => UMP. dGTP + Uridine <=> dGDP + UMP (R01880). Catalysed by uridine kinase: udk.
  Uridine => UMP. dTTP + Uridine <=> dTDP + UMP (R02097). Catalysed by uridine kinase: udk.
  Uridine => UMP. dCTP + Uridine <=> dCDP + UMP (R02327). Catalysed by uridine kinase: udk.
  Uridine => UMP. dUTP + Uridine <=> dUDP + UMP (R02332). Catalysed by uridine kinase: udk.
  dUMP => dUDP. ATP + dUMP <=> ADP + dUDP (R02098, EC 2.7.4.9). Catalysed by dTMP kinase: tmk_1.
  dUMP => Deoxyuridine. dUMP + H2O <=> Deoxyuridine + Orthophosphate (R02102, EC 3.1.3.5, 3.1.3.89, 3.1.3.-). Catalysed by 5'-nucleotidase: nagD; 5'/3'-nucleotidase: surE_1, surE_2; 5'-deoxynucleotidase: yfbR (G163CM_03650); pyrimidine 5'-nucleotidase: yjjG; 5'-nucleotidase / UDP-sugar diphosphatase: ushA.
  Deoxyuridine => dUMP. ATP + Deoxyuridine <=> ADP + dUMP (R02099, EC 2.7.1.21). Catalysed by thymidine kinase: tdk (G163CM_09450).
  Deoxyuridine <=> Uracil. Deoxyuridine + Orthophosphate <=> Uracil + 2-Deoxy-D-ribose 1-phosphate (R02484, EC 2.4.2.3, 2.4.2.4). Catalysed by uridine phosphorylase: udp; thymidine phosphorylase: deoA (G163CM_29370).
  dTMP => Thymidine. dTMP + H2O <=> Thymidine + Orthophosphate (R01569, EC 3.1.3.5, 3.1.3.89, 3.1.3.-). Catalysed by 5'-nucleotidase: nagD; 5'/3'-nucleotidase: surE_1, surE_2; 5'-deoxynucleotidase: yfbR; pyrimidine 5'-nucleotidase: yjjG; 5'-nucleotidase / UDP-sugar diphosphatase: ushA.
  Thymidine => dTMP. ATP + Thymidine <=> ADP + dTMP (R01567, EC 2.7.1.21). Catalysed by thymidine kinase: tdk.
  dTMP => Thymine. dTMP + H2O <=> Thymine + 2-Deoxy-D-ribose 1-phosphate (R12956, EC 3.2.2.10). Catalysed by pyrimidine/purine-5'-nucleotide nucleosidase: ppnN.
  Thymidine <=> Thymine + 2-Deoxy-D-ribose 1-phosphate. Thymidine + Orthophosphate <=> Thymine + 2-Deoxy-D-ribose 1-phosphate (R01570, EC 2.4.2.2, 2.4.2.4). Catalysed by thymidine phosphorylase: deoA; purine/pyrimidine-nucleoside phosphorylase: ppnP.
  dTTP => dTMP. dTTP + H2O <=> dTMP + Diphosphate (R11323, EC 3.6.1.9, 3.6.1.-). Catalysed by nucleoside triphosphate diphosphatase: mazG (G163CM_45590); nucleoside triphosphate pyrophosphatase: yhdE (G163CM_40570).
  UTP => UMP. UTP + H2O <=> UMP + Diphosphate (R00662, EC 3.6.1.9, 3.6.1.-). Catalysed by nucleoside triphosphate diphosphatase: mazG; nucleoside triphosphate pyrophosphatase: yhdE.
  UTP => dUTP. UTP + Formate <=> dUTP + CO2 + H2O (R11635, EC 1.1.98.6). Catalysed by ribonucleoside-triphosphate reductase (formate): nrdD (G163CM_30480).
  CTP => CMP. CTP + H2O <=> CMP + Diphosphate (R00515, EC 3.6.1.65, 3.6.1.9, 3.6.1.-). Catalysed by nucleoside triphosphate diphosphatase: mazG; nucleoside triphosphate pyrophosphatase: yhdE; (d)CTP diphosphatase: nudG (G163CM_15360).
  CMP => Cytosine. CMP + H2O <=> Cytosine + D-Ribose 5-phosphate (R00510, EC 3.2.2.10). Catalysed by pyrimidine/purine-5'-nucleotide nucleosidase: ppnN.
  Cytosine => Uracil. Cytosine + H2O <=> Uracil + Ammonia (R00974, EC 3.5.4.1). Catalysed by cytosine/creatinine deaminase: codA (G163CM_39420).
  Cytosine <=> Cytidine. Cytidine + Orthophosphate <=> Cytosine + alpha-D-Ribose 1-phosphate (R02296, EC 2.4.2.2). Catalysed by purine/pyrimidine-nucleoside phosphorylase: ppnP.
  Cytidine => CMP. ATP + Cytidine <=> ADP + CMP (R00513, EC 2.7.1.48). Catalysed by uridine kinase: udk.
  CMP => Cytidine. CMP + H2O <=> Cytidine + Orthophosphate (R00511, EC 3.1.3.5, 3.1.3.-). Catalysed by 5'-nucleotidase: nagD; 5'/3'-nucleotidase: surE_1, surE_2; pyrimidine 5'-nucleotidase: yjjG; 5'-nucleotidase / UDP-sugar diphosphatase: ushA.
  Cytidine => CMP. UTP + Cytidine <=> UDP + CMP (R00516). Catalysed by uridine kinase: udk.
  CMP <=> CDP. ATP + CMP <=> ADP + CDP (R00512, EC 2.7.4.25). Catalysed by CMP/dCMP kinase: cmk (G163CM_18830).
  dCTP => dCMP. dCTP + H2O <=> dCMP + Diphosphate (R01668, EC 3.6.1.65). Catalysed by (d)CTP diphosphatase: nudG.
  dCMP => Deoxycytidine. dCMP + H2O <=> Deoxycytidine + Orthophosphate (R01664, EC 3.1.3.5, 3.1.3.89, 3.1.3.-). Catalysed by 5'-nucleotidase: nagD; 5'/3'-nucleotidase: surE_1, surE_2; 5'-deoxynucleotidase: yfbR; pyrimidine 5'-nucleotidase: yjjG; 5'-nucleotidase / UDP-sugar diphosphatase: ushA.
  dCMP <=> dCDP. ATP + dCMP <=> ADP + dCDP (R01665, EC 2.7.4.25). Catalysed by CMP/dCMP kinase: cmk.
  2'-Deoxy-5-hydroxymethylcytidine-5'-diphosphate => 2'-Deoxy-5-hydroxymethylcytidine-5'-triphosphate. 2'-Deoxy-5-hydroxymethylcytidine-5'-diphosphate + ATP <=> 2'-Deoxy-5-hydroxymethylcytidine-5'-triphosphate + ADP (R00139, EC 2.7.4.6). Catalysed by nucleoside-diphosphate kinase: ndk.
  Deoxycytidine => Deoxyuridine. Deoxycytidine + H2O <=> Deoxyuridine + Ammonia (R02485, EC 3.5.4.5). Catalysed by cytidine deaminase: cdd (G163CM_04650).
  dCTP => dUTP. dCTP + H2O <=> dUTP + Ammonia (R02325, EC 3.5.4.13). Catalysed by dCTP deaminase: dcd (G163CM_05520).
  Cytidine => CMP. GTP + Cytidine <=> GDP + CMP (R00517, EC 2.7.1.48). Catalysed by uridine kinase: udk.
  Cytidine => CMP. dATP + Cytidine <=> dADP + CMP (R01548). Catalysed by uridine kinase: udk.
  Cytidine => Uridine. Cytidine + H2O <=> Uridine + Ammonia (R01878, EC 3.5.4.5). Catalysed by cytidine deaminase: cdd.
  Cytidine => CMP. dGTP + Cytidine <=> dGDP + CMP (R02091). Catalysed by uridine kinase: udk.
  Cytidine => Cytosine. Cytidine + H2O <=> Cytosine + D-Ribose (R02137, EC 3.2.2.8). Catalysed by pyrimidine-specific ribonucleoside hydrolase: rihA; non-specific riboncleoside hydrolase: rihC.
  Cytidine => CMP. dCTP + Cytidine <=> dCDP + CMP (R02371). Catalysed by uridine kinase: udk.
  Cytidine => CMP. dUTP + Cytidine <=> dUDP + CMP (R02372). Catalysed by uridine kinase: udk.
  CTP => dCTP. CTP + Formate <=> dCTP + CO2 + H2O (R11636, EC 1.1.98.6). Catalysed by ribonucleoside-triphosphate reductase (formate): nrdD.
  5-Methylcytosine => Thymine. 5-Methylcytosine + H2O <=> Thymine + Ammonia (R01411, EC 3.5.4.1). Catalysed by cytosine/creatinine deaminase: codA.
  2',3'-Cyclic UMP => 3'-UMP. 2',3'-Cyclic UMP + H2O <=> 3'-UMP (R03538, EC 3.1.4.16). Catalysed by 2',3'-cyclic-nucleotide 2'-phosphodiesterase / 3'-nucleotidase: cpdB (G163CM_30880).
  3'-UMP => Uridine. 3'-UMP + H2O <=> Uridine + Orthophosphate (R01877, EC 3.1.3.6). Catalysed by 2',3'-cyclic-nucleotide 2'-phosphodiesterase / 3'-nucleotidase: cpdB; 5'/3'-nucleotidase: surE_1, surE_2.
  2',3'-Cyclic CMP => 3'-CMP. 2',3'-Cyclic CMP + H2O <=> 3'-CMP (R03929, EC 3.1.4.16). Catalysed by 2',3'-cyclic-nucleotide 2'-phosphodiesterase / 3'-nucleotidase: cpdB.
  3'-CMP => Cytidine. 3'-CMP + H2O <=> Cytidine + Orthophosphate (R02370, EC 3.1.3.6). Catalysed by 2',3'-cyclic-nucleotide 2'-phosphodiesterase / 3'-nucleotidase: cpdB; 5'/3'-nucleotidase: surE_1, surE_2.

Modules complete in this genome
  De novo pyrimidine biosynthesis, glutamine (+ PRPP) => UMP (M00051)
  Pyrimidine ribonucleotide biosynthesis, UMP => UDP/UTP,CDP/CTP (M00052)
  Deoxyribonucleotide biosynthesis, ADP/GDP/CDP/UDP => dATP/dGTP/dCTP/dUTP (M00053)
  Pyrimidine deoxyribonucleotide biosynthesis, UDP => dTTP (M00938)
